AMP biosynthesis via de novo pathway in Flavobacterium weaverense

Class: Purine metabolism. Proteins placed by automatic annotation (unreviewed entries).

Sub-pathway: AMP from IMP
Step 1 of 2: adenylosuccinate synthase (EC 6.3.4.4). Genes: purA (BC961_0450, A0A3M0A019)
  IMP + L-aspartate + GTP = N(6)-(1,2-dicarboxyethyl)-AMP + GDP + phosphate + 2 H(+) [RHEA:15753]
Step 2 of 2: adenylosuccinate lyase (EC 4.3.2.2). Genes: BC961_2531 (A0A3M0A7V8)
  N(6)-(1,2-dicarboxyethyl)-AMP = fumarate + AMP [RHEA:16853]
  (2S)-2-[5-amino-1-(5-phospho-beta-D-ribosyl)imidazole-4-carboxamido]succinate = 5-amino-1-(5-phospho-beta-D-ribosyl)imidazole-4-carboxamide + fumarate [RHEA:23920]
